L-leucine biosynthesis in Linnemannia elongata AG-77

Class: Amino-acid biosynthesis. Proteins placed by automatic annotation (unreviewed entries).

Sub-pathway: L-leucine from 3-methyl-2-oxobutanoate
Step 3 of 4: 3-isopropylmalate dehydrogenase (EC 1.1.1.85). Genes: K457DRAFT_1447430 (A0A197JRP5)
  (2R,3S)-3-isopropylmalate + NAD(+) = 4-methyl-2-oxopentanoate + CO2 + NADH [RHEA:32271]

Not placed at a step:
Other members. Genes: K457DRAFT_133518 (A0A197KAH3)
